# Protein translocation > peroxisome > importomer translocation system > receptor export system > Pex1-Pex6 subcomplex > Pex1 component

Organism: Chondrus crispus
Source: MapMan bin assignment (Mercator4 X4, Ensembl Plants 39)

Genes assigned to this bin (1):
- CHC_T00007174001 (hypothetical protein)

Identifier: 23.4.1.5.1.1
Parent bin: Protein translocation > peroxisome > importomer translocation system > receptor export system > Pex1-Pex6 subcomplex
